Pathway: Porphyrin metabolism - Bombus pyrosoma
KEGG pathway bpyo00860
Organism: Bombus pyrosoma (Eukaryotes > Animals > Insects > Hymenoptera)
Genes are placed on KEGG's reference pathway by orthology. The organism may not use every step.
Class: Metabolism > Metabolism of cofactors and vitamins

[Heme biosynthesis, plants and bacteria, glutamate => heme (module M00121, partly present)]
(1) L-Glutamate => L-Glutamyl-tRNA(Glu). tRNA(Glu) + L-Glutamate + ATP <=> L-Glutamyl-tRNA(Glu) + Diphosphate + AMP (R05578, EC 6.1.1.17). Catalysed by glutamyl-tRNA synthetase: GluRS-m (122571757); bifunctional glutamyl/prolyl-tRNA synthetase: GluProRS (122577246).
(2) L-Glutamyl-tRNA(Glu) => (S)-4-Amino-5-oxopentanoate. Reaction R04109. No gene is listed for this step.
(3) (S)-4-Amino-5-oxopentanoate => 5-Aminolevulinate. Reaction R02272. No gene is listed for this step.
(4) 5-Aminolevulinate => Porphobilinogen. Reaction R00036. No gene is listed for this step.
(5) Porphobilinogen => Hydroxymethylbilane. 4 Porphobilinogen + H2O <=> Hydroxymethylbilane + 4 Ammonia (R00084, EC 2.5.1.61). Catalysed by hydroxymethylbilane synthase: l(3)02640 (122572553).
(6) Hydroxymethylbilane => Uroporphyrinogen III. Hydroxymethylbilane <=> Uroporphyrinogen III + H2O (R03165, EC 4.2.1.75). Catalysed by uroporphyrinogen-III synthase: Uros1 (122568023).
(7) Uroporphyrinogen III => Coproporphyrinogen III. Uroporphyrinogen III <=> Coproporphyrinogen III + 4 CO2 (R03197, EC 4.1.1.37). Catalysed by uroporphyrinogen decarboxylase: Urod (122567687).
(8) Coproporphyrinogen III => Protoporphyrinogen IX. Coproporphyrinogen III + Oxygen <=> Protoporphyrinogen IX + 2 CO2 + 2 H2O (R03220, EC 1.3.3.3). Catalysed by coproporphyrinogen III oxidase: Coprox (122575678).
(9) Protoporphyrinogen IX => Protoporphyrin. Protoporphyrinogen IX + 3 Oxygen <=> Protoporphyrin + 3 Hydrogen peroxide (R03222, EC 1.3.3.4). Catalysed by protoporphyrinogen/coproporphyrinogen III oxidase: Ppox (122572533).
(10) Protoporphyrin => Heme. Protoporphyrin + Fe2+ <=> Heme + 2 H+ (R00310, EC 4.98.1.1). Catalysed by protoporphyrin/coproporphyrin ferrochelatase: FeCH (122568257).

[Heme biosynthesis, bacteria, glutamyl-tRNA => coproporphyrin III => heme (module M00926, partly present)]
(1) L-Glutamyl-tRNA(Glu) => (S)-4-Amino-5-oxopentanoate. Reaction R04109. No gene is listed for this step.
(2) (S)-4-Amino-5-oxopentanoate => 5-Aminolevulinate. Reaction R02272. No gene is listed for this step.
(3) 5-Aminolevulinate => Porphobilinogen. Reaction R00036. No gene is listed for this step.
(4) Porphobilinogen => Hydroxymethylbilane. Reaction R00084 (l(3)02640), as in step 5 of module M00121.
(5) Hydroxymethylbilane => Uroporphyrinogen III. Reaction R03165 (Uros1), as in step 6 of module M00121.
(6) Uroporphyrinogen III => Coproporphyrinogen III. Reaction R03197 (Urod), as in step 7 of module M00121.
(7) Coproporphyrinogen III => Coproporphyrin III. Coproporphyrinogen III + 3 Oxygen <=> Coproporphyrin III + 3 Hydrogen peroxide (R04178, EC 1.3.3.15). Catalysed by protoporphyrinogen/coproporphyrinogen III oxidase: Ppox.
(8) Coproporphyrin III => Fe-coproporphyrin III. Fe-coproporphyrin III + 2 H+ <=> Coproporphyrin III + Fe2+ (R11329, EC 4.99.1.9). Catalysed by protoporphyrin/coproporphyrin ferrochelatase: FeCH.
(9) Fe-coproporphyrin III => Heme. Reaction R11522. No gene is listed for this step.

[Further reactions]
  Cob(II)yrinate a,c diamide => Adenosyl cobyrinate a,c diamide. 2 ATP + 2 Cob(II)yrinate a,c diamide + [Reduced NADPH---hemoprotein reductase] <=> 2 Triphosphate + 2 Adenosyl cobyrinate a,c diamide + [Oxidized NADPH---hemoprotein reductase] (R12184, EC 2.5.1.17). Catalysed by cob(I)alamin adenosyltransferase: 122570497.
  Glycine => 5-Aminolevulinate. Succinyl-CoA + Glycine <=> 5-Aminolevulinate + CoA + CO2 (R00830, EC 2.3.1.37). Catalysed by 5-aminolevulinate synthase: Alas (122573174).
  Cob(I)yrinate a,c diamide => Adenosyl cobyrinate a,c diamide. Cob(I)yrinate a,c diamide + ATP <=> Adenosyl cobyrinate a,c diamide + Triphosphate (R05220, EC 2.5.1.17). Catalysed by cob(I)alamin adenosyltransferase: 122570497.
  Uroporphyrinogen I => Coproporphyrinogen I. Uroporphyrinogen I <=> Coproporphyrinogen I + 4 CO2 (R04972, EC 4.1.1.37). Catalysed by uroporphyrinogen decarboxylase: Urod.
  Heme <=> Biliverdin + Fe2+. Heme + 3 [Reduced NADPH---hemoprotein reductase] + 3 Oxygen <=> Biliverdin + CO + Fe2+ + 3 [Oxidized NADPH---hemoprotein reductase] + 3 H2O (R00311, EC 1.14.14.18). Catalysed by heme oxygenase 2: Ho (122569999).
  Fe2+ => Fe3+. Oxygen + 4 Fe2+ + 4 H+ <=> 4 Fe3+ + 2 H2O (R00078, EC 1.16.3.1). Catalysed by ferritin heavy chain: Fer1HCH (122574588), Fer3HCH (122575649), 122575653; frataxin: fh (122567206).
  Biliverdin => Bilirubin. Bilirubin + NAD+ <=> Biliverdin + NADH + H+ (R02391, EC 1.3.1.24). Catalysed by biliverdin reductase / flavin reductase: 122567783.
  Bilirubin => Bilirubin beta-diglucuronide. 2 UDP-glucuronate + Bilirubin <=> 2 UDP + Bilirubin beta-diglucuronide (R02389, EC 2.4.1.17). Catalysed by glucuronosyltransferase: 122566754, 122567168, 122569359, 122570484, 122572378, 122572380, 122572381.
  Bilirubin beta-diglucuronide => D-Urobilinogen. Bilirubin beta-diglucuronide + 2 H2O + 3 Reduced acceptor <=> D-Urobilinogen + 2 D-Glucuronate + 3 Acceptor (R04979, EC 3.2.1.31). Catalysed by beta-glucuronidase: 122570959.
  Biliverdin => Bilirubin. Bilirubin + NADP+ <=> Biliverdin + NADPH + H+ (R02393, EC 1.3.1.24). Catalysed by biliverdin reductase / flavin reductase: 122567783.
  Heme => Cytochrome c. Cytochrome c <=> Apocytochrome c + Heme (R02480, EC 4.4.1.17). Catalysed by cytochrome c heme-lyase: Cchl (122576213).
  Heme => Heme O. Heme + H2O + trans,trans-Farnesyl diphosphate <=> Heme O + Diphosphate (R07411, EC 2.5.1.141). Catalysed by heme o synthase: Cox10 (122569486).
  Heme O => Heme A. Heme O + H2O + 2 Acceptor <=> Heme A + 2 Reduced acceptor (R07412, EC 1.17.99.9). Catalysed by heme a synthase: 122575420.
  Cob(I)alamin => Cobamide coenzyme. ATP + Cob(I)alamin <=> Triphosphate + Cobamide coenzyme (R01492, EC 2.5.1.17). Catalysed by cob(I)alamin adenosyltransferase: 122570497.
  Cobinamide => Adenosyl cobinamide. ATP + Cobinamide <=> Triphosphate + Adenosyl cobinamide (R07268, EC 2.5.1.17). Catalysed by cob(I)alamin adenosyltransferase: 122570497.

[Other genes on the map]
  122568316: UDP-glucosyltransferase 2-like isoform X1
  122568318: UDP-glycosyltransferase UGT5-like
  122568319: UDP-glycosyltransferase UGT5-like
  122568320: UDP-glycosyltransferase UGT5-like
